Organism: Oryza alta
Source: MapMan bin assignment (PLAZA 5.0)

Genes assigned to this bin (2):
- GWHGAZTO028872
- GWHGAZTO078539

MapMan bin: Cell wall organisation > sporopollenin > biosynthesis > acyl-CoA synthetase (ACS5)
Identifier: 21.8.1.3
Parent bin: Cell wall organisation > sporopollenin > biosynthesis
